Organism: Heliomicrobium undosum. Proteins placed by automatic annotation (unreviewed entries).

Sub-pathway: sirohydrochlorin from precorrin-2
Step 1 of 1: precorrin-2 dehydrogenase (EC 1.3.1.76). Genes: GTO91_03850 (A0A845KYC8)
  precorrin-2 + NAD(+) = sirohydrochlorin + NADH + 2 H(+) [RHEA:15613]

Pathway: siroheme biosynthesis (porphyrin-containing compound metabolism) in Heliomicrobium undosum.
